Beta oxidation of unsaturated fatty acids (n-7) (peroxisomal) in Rattus norvegicus
Subsystem of Rat-GEM, a genome-scale metabolic model of Rattus norvegicus, version 2.1.0. It holds 8 reactions and 10 genes.

1. acyl-CoA oxidase ((13Z)-eicosenoyl-CoA), EC 1.3.3.6
   (13Z)-eicosenoyl-CoA + FAD => FADH2 + trans,cis-2,13-eicosadienoyl-CoA  (peroxisome)
   Genes: Acox3 or Acox1

2. enoyl-CoA hydratase (trans,cis-2,13-eicosadienoyl-CoA), EC 4.2.1.17
   H2O + trans,cis-2,13-eicosadienoyl-CoA => 3(S)-hydroxy-13-cis-eicosenoyl-CoA  (peroxisome)
   Genes: Hadha and Ehhadh and Eci1 and Eci2

3. 3-hydroxyacyl-CoA dehydrogenase (3(S)-hydroxy-13-cis-eicosenoyl-CoA), EC 1.1.1.35, 1.1.1.211
   3(S)-hydroxy-13-cis-eicosenoyl-CoA + NAD+ => 3-oxo-13-cis-eicosenoyl-CoA + H+ + NADH  (peroxisome)
   Genes: (Acaa1a or Acaa1b) and Ehhadh and Hsd17b4

4. acetyl-CoA C-acyltransferase (3-oxo-13-cis-eicosenoyl-CoA), EC 2.3.1.16
   3-oxo-13-cis-eicosenoyl-CoA + CoA => acetyl-CoA + cis-vaccenoyl-CoA  (peroxisome)
   Genes: (Acaa1a or Acaa1b) and Myo5b

5. acyl-CoA oxidase (cis-vaccenoyl-CoA), EC 1.3.3.6
   cis-vaccenoyl-CoA + FAD => FADH2 + trans,cis-octadeca-2,11-dienoyl-CoA  (peroxisome)
   Genes: Acox3 or Acox1

6. enoyl-CoA hydratase (trans,cis-octadeca-2,11-dienoyl-CoA), EC 4.2.1.17
   H2O + trans,cis-octadeca-2,11-dienoyl-CoA => (S)-3-hydroxy-11-cis-octadecenoyl-CoA  (peroxisome)
   Genes: Hadha and Ehhadh and Eci1 and Eci2

7. 3-hydroxyacyl-CoA dehydrogenase ((S)-3-hydroxy-11-cis-octadecenoyl-CoA), EC 1.1.1.35, 1.1.1.211
   (S)-3-hydroxy-11-cis-octadecenoyl-CoA + NAD+ => 3-oxo-11-cis-octadecenoyl-CoA + H+ + NADH  (peroxisome)
   Genes: (Acaa1a or Acaa1b) and Ehhadh and Hsd17b4

8. acetyl-CoA C-acyltransferase (3-oxo-11-cis-octadecenoyl-CoA), EC 2.3.1.16
   3-oxo-11-cis-octadecenoyl-CoA + CoA => acetyl-CoA + palmitoleoyl-CoA  (peroxisome)
   Genes: (Acaa1a or Acaa1b) and Myo5b